A KEGG organism pathway
Organism: Neisseria dumasiana (Prokaryotes > Bacteria > Betaproteobacteria > Neisseria)
Genes are placed on KEGG's reference pathway by orthology. The organism may not use every step.

[Genes]
- recJ (LVJ88_03015): single-stranded-DNA-specific exonuclease RecJ [K07462; EC 3.1.-.-]
- ssb (LVJ88_06640): single-stranded DNA-binding protein [K03111]
- ssb (LVJ88_09140): single-stranded DNA-binding protein [K03111]
- ssb (LVJ88_11990): single-stranded DNA-binding protein [K03111]
- recO (LVJ88_05535): DNA repair protein RecO [K03584]
- recR (LVJ88_04680): recombination mediator RecR [K06187]
- recA (LVJ88_05115): recombinase RecA [K03553]
- polA (LVJ88_10755): DNA polymerase I [K02335; EC 2.7.7.7]
- ruvA (LVJ88_00250): Holliday junction branch migration protein RuvA [K03550]
- ruvB (LVJ88_04180): Holliday junction branch migration DNA helicase RuvB [K03551; EC 5.6.2.4]
- ruvC (LVJ88_00145): crossover junction endodeoxyribonuclease RuvC [K01159; EC 3.1.21.10]
- recG (LVJ88_01375): ATP-dependent DNA helicase RecG [K03655; EC 5.6.2.4]
- recB (LVJ88_09675): exodeoxyribonuclease V subunit beta [K03582; EC 3.1.11.5]
- recC (LVJ88_01325): exodeoxyribonuclease V subunit gamma [K03583; EC 3.1.11.5]
- recD (LVJ88_04625): exodeoxyribonuclease V subunit alpha [K03581; EC 3.1.11.5]
- dnaE (LVJ88_01570): DNA polymerase III subunit alpha [K02337; EC 2.7.7.7]
- dnaN (LVJ88_01270): DNA polymerase III subunit beta [K02338; EC 2.7.7.7]
- dnaX (LVJ88_03900): DNA polymerase III subunit gamma/tau [K02343; EC 2.7.7.7]
- holA (LVJ88_06580): DNA polymerase III subunit delta [K02340; EC 2.7.7.7]
- LVJ88_03395: DNA polymerase III subunit delta' [K02341; EC 2.7.7.7]
- LVJ88_02355: 3'-5' exonuclease [K02342; EC 2.7.7.7]
- LVJ88_03110: 3'-5' exonuclease [K02342; EC 2.7.7.7]
- dnaQ (LVJ88_08510): DNA polymerase III subunit epsilon [K02342; EC 2.7.7.7]
- LVJ88_05570: DNA polymerase III subunit chi [K02339; EC 2.7.7.7]
- LVJ88_01260: primosomal protein N' [K04066; EC 5.6.2.4]
- priB (LVJ88_05315): primosomal replication protein N [K02686]

Name of this pathway: Homologous recombination - Neisseria dumasiana
KEGG pathway ndu03440
Class: Genetic Information Processing > Replication and repair
